N-acetylmuramate degradation in Chthonomonas calidirosea T49

Class: Amino-sugar metabolism. Proteins placed by automatic annotation (unreviewed entries).

Member: N-acetylmuramic acid 6-phosphate etherase (EC 4.2.1.126). Genes: murQ (CCALI_01696, S0EYL7)
  N-acetyl-D-muramate 6-phosphate + H2O = N-acetyl-D-glucosamine 6-phosphate + (R)-lactate [RHEA:26410]
